# Histidine metabolism - Clavibacter phaseoli
KEGG pathway cpha00340
Organism: Clavibacter phaseoli (Prokaryotes > Bacteria > Actinomycetota > Clavibacter)
The steps and any description are KEGG's general ones. This genome's genes are matched to them by orthology.
Class: Metabolism > Amino acid metabolism

Histidine biosynthesis, PRPP => histidine (module M00026, complete in this genome):
Step 1: 5-Phospho-alpha-D-ribose 1-diphosphate <=> 1-(5-Phospho-D-ribosyl)-ATP. 1-(5-Phospho-D-ribosyl)-ATP + Diphosphate <=> ATP + 5-Phospho-alpha-D-ribose 1-diphosphate (R01071, EC 2.4.2.17). Catalysed by ATP phosphoribosyltransferase: FGI33_04290.
Step 2: 1-(5-Phospho-D-ribosyl)-ATP => Phosphoribosyl-AMP. 1-(5-Phospho-D-ribosyl)-ATP + H2O <=> Phosphoribosyl-AMP + Diphosphate (R04035, EC 3.6.1.31). Catalysed by phosphoribosyl-ATP pyrophosphohydrolase: FGI33_04285.
Step 3: Phosphoribosyl-AMP => 5-(5-Phospho-D-ribosylaminoformimino)-1-(5-phosphoribosyl)-imidazole-4-carboxamide. Phosphoribosyl-AMP + H2O <=> 5-(5-Phospho-D-ribosylaminoformimino)-1-(5-phosphoribosyl)-imidazole-4-carboxamide (R04037, EC 3.5.4.19). Catalysed by phosphoribosyl-AMP cyclohydrolase: hisI (FGI33_04300).
Step 4: 5-(5-Phospho-D-ribosylaminoformimino)-1-(5-phosphoribosyl)-imidazole-4-carboxamide <=> N-(5'-Phospho-D-1'-ribulosylformimino)-5-amino-1-(5''-phospho-D-ribosyl)-4-imidazolecarboxamide (R04640, EC 5.3.1.16). Catalysed by phosphoribosyl isomerase A: priA (FGI33_03070).
Step 5: N-(5'-Phospho-D-1'-ribulosylformimino)-5-amino-1-(5''-phospho-D-ribosyl)-4-imidazolecarboxamide => D-erythro-1-(Imidazol-4-yl)glycerol 3-phosphate. N-(5'-Phospho-D-1'-ribulosylformimino)-5-amino-1-(5''-phospho-D-ribosyl)-4-imidazolecarboxamide + L-Glutamine <=> D-erythro-1-(Imidazol-4-yl)glycerol 3-phosphate + 1-(5'-Phosphoribosyl)-5-amino-4-imidazolecarboxamide + L-Glutamate (R04558, EC 4.3.2.10). Catalysed by imidazole glycerol-phosphate synthase subunit HisF: hisF (FGI33_04295); imidazole glycerol-phosphate synthase subunit HisH: hisH (FGI33_03065).
Step 6: D-erythro-1-(Imidazol-4-yl)glycerol 3-phosphate => 3-(Imidazol-4-yl)-2-oxopropyl phosphate. D-erythro-1-(Imidazol-4-yl)glycerol 3-phosphate <=> 3-(Imidazol-4-yl)-2-oxopropyl phosphate + H2O (R03457, EC 4.2.1.19). Catalysed by imidazoleglycerol-phosphate dehydratase: hisB (FGI33_03060).
Step 7: 3-(Imidazol-4-yl)-2-oxopropyl phosphate <=> L-Histidinol phosphate. L-Histidinol phosphate + 2-Oxoglutarate <=> 3-(Imidazol-4-yl)-2-oxopropyl phosphate + L-Glutamate (R03243, EC 2.6.1.9). Catalysed by histidinol-phosphate aminotransferase: FGI33_05675, FGI33_13305.
Step 8: L-Histidinol phosphate => L-Histidinol. L-Histidinol phosphate + H2O <=> L-Histidinol + Orthophosphate (R03013, EC 3.1.3.15). Catalysed by histidinol-phosphatase: FGI33_06685.
Step 9: L-Histidinol => L-Histidinal. L-Histidinol + NAD+ <=> L-Histidinal + NADH + H+ (R03012, EC 1.1.1.23). Catalysed by histidinol dehydrogenase: hisD (FGI33_03875).
Step 10: L-Histidinal => L-Histidine. L-Histidinal + H2O + NAD+ <=> L-Histidine + NADH + H+ (R01163, EC 1.1.1.23). Catalysed by histidinol dehydrogenase: hisD.

Further reactions:
  Imidazole-4-acetaldehyde => Imidazole-4-acetate. Imidazole-4-acetaldehyde + NAD+ + H2O <=> Imidazole-4-acetate + NADH + H+ (R04065, EC 1.2.1.3). Catalysed by aldehyde dehydrogenase (NAD+): FGI33_12100.

Modules complete in this genome:
  Histidine biosynthesis, PRPP => histidine (M00026)
